Roseitalea-porphyridii (paromita98/RECONSTRUCTION-OF-GENOME-SCALE-METABOLIC-MODEL): 2,4-dichlorotoluene degradation
Organism: Roseitalea porphyridii
4 reactions.

- H+ + O2 + NADH + Trichlorobenzene A => NAD + 3,4,6-Trichloro-cis-1,2-dihydroxycyclohexa-3,5-diene in the cytosol. rxn04646 (EC 1.14.12.26), no gene assigned.
- H+ + O2 + NADH + Chlorobenzene => NAD + 3-Chloro-cis-1,2-dihydroxycyclohexa-3,5-diene in the cytosol. rxn04671 (EC 1.14.12.26), no gene assigned.
- H+ + O2 + NADH + 1,3-Dichlorobenzene => NAD + (1R,2S)-3,5-dichlorocyclohexa-3,5-diene-1,2-diol in the cytosol. RXN-9853 (EC 1.14.12.26), no gene assigned.
- H+ + O2 + NADH + o-Dichlorobenzene => NAD + (1R,2S)-3,4-dichlorocyclohexa-3,5-diene-1,2-diol in the cytosol. RXN-9878 (EC 1.14.12.26), no gene assigned.